Organism: Durio zibethinus
Source: MapMan bin assignment (PLAZA 5.0)

Acyl carrier protein (9):
Duzib052G0874, Duzib106G2029, Duzib128G1724, Duzib168G1696, Duzib187G1045, Duzib151G0162, Duzib212G0038, Duzib212G0858, Duzib177G0726

Ketoacyl-ACP (ptKAS) activities (10):
Duzib168G0007, Duzib235G0331, Duzib205G1070, Duzib235G0992, Duzib187G1496, Duzib084G0242, Duzib192G0663, Duzib084G0469, Duzib068G0523, Duzib150G0450

Hydroxyacyl-ACP dehydratase (2):
Duzib187G1230 Duzib264G1262

Ketoacyl-ACP reductase (4):
Duzib251G0887, Duzib268G0933, Duzib268G0854, Duzib248G1423

Enoyl-ACP reductase (2):
Duzib150G0505, Duzib093G0649

Elongation of exogenous chains (2):
Duzib212G0095, Duzib268G1033

Termination of chains (8):
Duzib084G0755, Duzib133G0677, Duzib150G1370, Duzib168G2125, Duzib187G1245, Duzib205G1121, Duzib211G0005, Duzib211G0367

MapMan bin: Lipid metabolism > fatty acid biosynthesis > plastidial fatty acid synthase (ptFAS) system
Identifier: 5.1.4
Parent bin: Lipid metabolism > fatty acid biosynthesis
Child terms with annotated genes: Lipid metabolism > fatty acid biosynthesis > plastidial fatty acid synthase (ptFAS) system > acyl carrier protein (ptACP) (9); Lipid metabolism > fatty acid biosynthesis > plastidial fatty acid synthase (ptFAS) system > ketoacyl-ACP synthase (ptKAS) activities (10); Lipid metabolism > fatty acid biosynthesis > plastidial fatty acid synthase (ptFAS) system > hydroxyacyl-ACP dehydratase (ptHD) (2); Lipid metabolism > fatty acid biosynthesis > plastidial fatty acid synthase (ptFAS) system > ketoacyl-ACP reductase (KAR) (4); Lipid metabolism > fatty acid biosynthesis > plastidial fatty acid synthase (ptFAS) system > enoyl-ACP reductase (ER) (2); Lipid metabolism > fatty acid biosynthesis > plastidial fatty acid synthase (ptFAS) system > elongation of exogenous fatty acid chains (2); Lipid metabolism > fatty acid biosynthesis > plastidial fatty acid synthase (ptFAS) system > termination of fatty acid chains (8)
